A KEGG organism pathway
Organism: Glutamicibacter mishrai (Prokaryotes > Bacteria > Actinomycetota > Glutamicibacter)
The steps and any description are KEGG's general ones. This genome's genes are matched to them by orthology.
Only part of this genome's gene assignments is listed here.

Interactions and regulation (reference wiring, genes placed by orthology):
* Key: -> activation, -| inhibition, => induced expression, =| repressed expression, --- binding, -+- dissociation, ..> indirect effect, -/- lost interaction, ... state change.
* D-Ribose -> NMP99_14135 [rbsB]/NMP99_16425 [rbsB]

Genes:
* NMP99_14135: substrate-binding domain-containing protein [K10439]
* NMP99_16425: substrate-binding domain-containing protein [K10439]

Name of this pathway: Bacterial chemotaxis - Glutamicibacter mishrai
KEGG pathway gmi02030
Class: Cellular Processes > Cell motility
